SRR22360817_bin.21 (ParkinsonLab/Chicken_microbiome): peptidoglycan recycling II
Organism: Candidatus Gallimonas intestinavium
8 reactions and 1 gene.

1. chitobiose N-acetylglucosaminohydrolase (rxn00016_c0), EC 3.2.1.52, 3.2.1.29, 3.2.1.30
   H2O + Chitobiose => 2 N-Acetyl-D-glucosamine  (cytosol)
   Genes: k141_208694_15609_17393

2. beta-D-Galactosyl-1,4-beta-D-glucosylceramide N-acetylhexosaminohydrolase (rxn02495_c0), EC 3.2.1.52, 3.2.1.29, 3.2.1.30
   H2O + GA2 => N-Acetyl-D-chondrosamine + LacCer  (cytosol)
   Genes: k141_208694_15609_17393

3. Trihexosylceramide N-acetylhexosaminohydrolase (rxn02922_c0), EC 3.2.1.52, 3.2.1.29, 3.2.1.30
   H2O + Globoside => N-Acetyl-D-chondrosamine + Trihexosylceramide  (cytosol)
   Genes: k141_208694_15609_17393

4. N-Acetyl-D-galactosaminyl-(N-acetylneuraminyl)-D-galactosyl-D- glucosylceramide N-acetylhexosaminohydrolase (rxn06737_c0), EC 3.2.1.52, 3.2.1.29, 3.2.1.30
   H2O + GM2 => N-Acetyl-D-chondrosamine + GM3  (cytosol)
   Genes: k141_208694_15609_17393

5. chitobiose N-acetylglucosaminohydrolase (rxn15005_c0), EC 3.2.1.52, 3.2.1.29, 3.2.1.30
   H2O + Chitobiose => 2 N-Acetyl-beta-D-glucosamine  (cytosol)
   Genes: k141_208694_15609_17393

6. beta-D-Galactosyl-1,4-beta-D-glucosylceramide N-acetylhexosaminohydrolase (rxn15406_c0), EC 3.2.1.52, 3.2.1.29, 3.2.1.30
   H2O + GA2 => LacCer + N-Acetyl-beta-D-galactosamine  (cytosol)
   Genes: k141_208694_15609_17393

7. Trihexosylceramide N-acetylhexosaminohydrolase (rxn15451_c0), EC 3.2.1.52, 3.2.1.29, 3.2.1.30
   H2O + Globoside => Trihexosylceramide + N-Acetyl-beta-D-galactosamine  (cytosol)
   Genes: k141_208694_15609_17393

8. N-Acetyl-D-galactosaminyl-(N-acetylneuraminyl)-D-galactosyl-D- glucosylceramide N-acetylhexosaminohydrolase (rxn15478_c0), EC 3.2.1.52, 3.2.1.29, 3.2.1.30
   H2O + GM2 => GM3 + N-Acetyl-beta-D-galactosamine  (cytosol)
   Genes: k141_208694_15609_17393